One subsystem of AGORA2 Clostridium papyrosolvens DSM 2782, a genome-scale metabolic model of Clostridium papyrosolvens DSM 2782, version 2.01: 5 reactions and 7 genes.

1. Erythrose 4-phosphate dehydrogenase, EC 1.2.1.72
   D-Erythrose 4-phosphate + H2O + NAD+ <-> 4-Phospho-D-erythronate + 2 H+ + NADH  (cytosol)
   Genes: CPAP_RS10250 or CPAP_RS02370
   MetaNetX MNXR1822

2. Pyridoxine biosynthesis glutamine amidotransferase, EC 2.4.2.-
   Glyceraldehyde 3-phosphate + L-glutamine + D-ribulose 5-phosphate(2-) -> L-glutamate + 3 H2O + H+ + phosphate + Pyridoxal 5-phosphate  (cytosol)
   Genes: CPAP_RS05825 or CPAP_RS05830
   MetaNetX MNXR79873

3. O-Phospho-4-hydroxy-L-threonine:2-oxoglutarate aminotransferase, EC 2.6.1.52
   L-glutamate + 2-Oxo-3-hydroxy-4-phosphobutanoate <-> 2-Oxoglutarate + O-Phospho-4-hydroxy-L-threonine  (cytosol)
   Genes: CPAP_RS19620
   MetaNetX MNXR32039

4. 4-Hydroxy-L-threonine synthase, EC 4.2.3.1
   H2O + O-Phospho-4-hydroxy-L-threonine -> 4-Hydroxy-L-threonine + phosphate  (cytosol)
   Genes: CPAP_RS04690
   MetaNetX MNXR239

5. NAD-dependent threonine 4-phosphate dehydrogenase, EC 1.1.1.262
   NAD+ + O-Phospho-4-hydroxy-L-threonine <-> 2-Amino-3-oxo-4-phosphonooxybutyrate + H+ + NADH  (cytosol)
   Genes: CPAP_RS00020
   MetaNetX MNXR85368

Subsystem: Vitamin B6 metabolism